Protein biosynthesis > translation initiation > mRNA loading > eIF4F mRNA unwinding complex
Aquilegia oxysepala, MapMan bin assignment (PLAZA 5.0)

Identifier: 17.4.2.3
Parent bin: Protein biosynthesis > translation initiation > mRNA loading
Child terms with annotated genes: Protein biosynthesis > translation initiation > mRNA loading > eIF4F mRNA unwinding complex > component eIF4E (2); Protein biosynthesis > translation initiation > mRNA loading > eIF4F mRNA unwinding complex > component eIF4G (1)

Protein biosynthesis > translation initiation > mRNA loading > eIF4F mRNA unwinding complex > component eIF4E (2):
Aqoxy6G01545, Aqoxy1G01875

Protein biosynthesis > translation initiation > mRNA loading > eIF4F mRNA unwinding complex > component eIF4G (1):
Aqoxy3G02578
